Organism: Oryza sativa ssp. japonica
Source: MapMan bin assignment (PLAZA 5.0)

Subgroup 1 (8):
IRX9L, LOC107278339, LOC4332485, LOC4334894, LOC4337665, LOC4339589, LOC4344394, LOC4348270

Subgroup 2 (6):
- LOC4348204 (probable glucuronosyltransferase GUT1)
- LOC9269523 (probable glucuronosyltransferase Os02g0520750)
- LOC4327240 (probable glucuronosyltransferase Os01g0926400)
- LOC4327242 (probable glucuronosyltransferase Os01g0926600)
- LOC4327243 (probable glucuronosyltransferase Os01g0926700)
- LOC4335711 (probable glucuronosyltransferase Os04g0398600)

Subgroup 3 (3):
- LOC4329203 (beta-1,2-xylosyltransferease XAX1-like)
- LOC9267972 (beta-1,2-xylosyltransferease XAX1-like)
- LOC4326078 (beta-1,2-xylosyltransferease XAX1-like)

MapMan bin: Cell wall organisation > hemicellulose > xylan > biosynthesis > xylosyltransferase activities
Identifier: 21.2.2.1.3
Parent bin: Cell wall organisation > hemicellulose > xylan > biosynthesis
Child terms with annotated genes: Cell wall organisation > hemicellulose > xylan > biosynthesis > xylosyltransferase activities > xylosyltransferase (IRX9) (8); Cell wall organisation > hemicellulose > xylan > biosynthesis > xylosyltransferase activities > xylosyltransferase (IRX10) (6); Cell wall organisation > hemicellulose > xylan > biosynthesis > xylosyltransferase activities > xylan beta-1,2-xylosyltransferase (3)
